Organism: Chara braunii
Source: MapMan bin assignment (PLAZA 5.0)

Genes assigned to this bin (1):
- CBR_g54315

MapMan bin: Protein translocation > nucleus > nucleocytoplasmic transport > nuclear pore complex (NPC) > outer ring > scaffold nucleoporin (ALADIN)
Identifier: 23.5.1.1.1.8
Parent bin: Protein translocation > nucleus > nucleocytoplasmic transport > nuclear pore complex (NPC) > outer ring
